Acetyl-CoA biosynthesis in Pseudomonas jessenii

Class: Metabolic intermediate biosynthesis. Proteins placed by automatic annotation (unreviewed entries).

Sub-pathway: acetyl-CoA from acetate
Step 2 of 2: phosphate acetyltransferase (EC 2.3.1.8). Genes: SAMN04490187_1799 (A0A231GIL1), FHG55_04740 (A0A5C4L4K7)
  acetyl-CoA + phosphate = acetyl phosphate + CoA [RHEA:19521]
